One subsystem of EMBL GEMs Tenacibaculum dicentrarchi AY7486TD, a genome-scale metabolic model of Tenacibaculum dicentrarchi AY7486TD: 41 reactions and 18 genes.
The model file names no subsystems; reactions are grouped by the subsystem or pathway that their identifiers have in BiGG, VMH, KEGG or MetaCyc, so a group may be only a fragment of its pathway.

reaction | equation | compartment | EC | gene rule | PMID
Acetyl-CoA C-acyltransferase (decanoyl-CoA) (r) | 3-Oxododecanoyl-CoA + CoA → Acetyl-CoA + Decanoyl-CoA (n-C10:0CoA) | cytosol | 2.3.1.9 | WP_058885631.1 | -
Acetyl-CoA C-acetyltransferase | 2 Acetyl-CoA ⇌ Acetoacetyl-CoA + CoA | cytosol | 2.3.1.9 | WP_058885631.1 or WP_058886298.1 | -
3-hydroxyacyl-CoA dehydrogenase (acetoacetyl-CoA) | Acetoacetyl-CoA + H+ + NADH ⇌ (S)-3-Hydroxybutanoyl-CoA + NAD+ | cytosol | 1.1.1.35 | WP_058884959.1 | -
3-hydroxyacyl-CoA dehydratase (3-hydroxybutanoyl-CoA) | (S)-3-Hydroxybutanoyl-CoA ⇌ Crotonoyl-CoA + H2O | cytosol | 4.2.1.55 | WP_058884011.1 | -
Acyl-CoA dehydrogenase (butanoyl-CoA) | Butanoyl-CoA + FAD ⇌ Crotonoyl-CoA + FADH2 | cytosol | 1.3.99.3 | WP_058884346.1 or WP_058885604.1 | -
Acetyl-CoA C-acyltransferase (butanoyl-CoA) (r) | Acetyl-CoA + Butanoyl-CoA ⇌ 3-Oxohexanoyl-CoA + CoA | cytosol | 2.3.1.9 | WP_058885631.1 | -
3-hydroxyacyl-CoA dehydrogenase (3-oxohexanoyl-CoA) | 3-Oxohexanoyl-CoA + H+ + NADH ⇌ (S)-3-Hydroxyhexanoyl-CoA + NAD+ | cytosol | 1.1.1.35 | WP_058884959.1 or WP_058885630.1 | -
3-hydroxyacyl-CoA dehydratase (3-hydroxyhexanoyl-CoA) | (S)-3-Hydroxyhexanoyl-CoA ⇌ H2O + Trans-Hex-2-enoyl-CoA | cytosol | 4.2.1.74 | WP_058884011.1 or WP_058884392.1 | -
Acyl-CoA dehydrogenase (hexanoyl-CoA) | FAD + Hexanoyl-CoA (n-C6:0CoA) ⇌ FADH2 + Trans-Hex-2-enoyl-CoA | cytosol | 1.3.99.3 | WP_058884346.1 or WP_058885604.1 | -
Acetyl-CoA C-acyltransferase (hexanoyl-CoA) (r) | Acetyl-CoA + Hexanoyl-CoA (n-C6:0CoA) ⇌ 3-Oxooctanoyl-CoA + CoA | cytosol | 2.3.1.9 | WP_058885631.1 | -
3-hydroxyacyl-CoA dehydrogenase (3-oxooctanoyl-CoA) | 3-Oxooctanoyl-CoA + H+ + NADH ⇌ (S)-3-Hydroxyoctanoyl-CoA + NAD+ | cytosol | 1.1.1.35 | WP_058884959.1 or WP_058885630.1 | -
3-hydroxyacyl-CoA dehydratase (3-hydroxyoctanoyl-CoA) | (S)-3-Hydroxyoctanoyl-CoA ⇌ H2O + Trans-Oct-2-enoyl-CoA | cytosol | 4.2.1.74 | WP_058884011.1 or WP_058884392.1 | -
Acyl-CoA dehydrogenase (octanoyl-CoA) | FAD + Octanoyl-CoA (n-C8:0CoA) ⇌ FADH2 + Trans-Oct-2-enoyl-CoA | cytosol | 1.3.99.3 | WP_058884346.1 | -
Acetyl-CoA C-acyltransferase (octanoyl-CoA) (r) | Acetyl-CoA + Octanoyl-CoA (n-C8:0CoA) ⇌ 3-Oxodecanoyl-CoA + CoA | cytosol | 2.3.1.9 | WP_058885631.1 | -
3-hydroxyacyl-CoA dehydrogenase (3-oxodecanoyl-CoA) | 3-Oxodecanoyl-CoA + H+ + NADH ⇌ (S)-3-Hydroxydecanoyl-CoA + NAD+ | cytosol | 1.1.1.35 | WP_058884959.1 or WP_058885630.1 | -
3-hydroxyacyl-CoA dehydratase (3-hydroxydecanoyl-CoA) | (S)-3-Hydroxydecanoyl-CoA ⇌ Trans-Dec-2-enoyl-CoA + H2O | cytosol | 4.2.1.74 | WP_058884011.1 or WP_058884392.1 | -
Acyl-CoA dehydrogenase (decanoyl-CoA) | Decanoyl-CoA (n-C10:0CoA) + FAD ⇌ Trans-Dec-2-enoyl-CoA + FADH2 | cytosol | 1.3.99.3 | WP_058884346.1 | -
Acetyl-CoA C-acyltransferase (dodecanoyl-CoA) (r) | Acetyl-CoA + Dodecanoyl-CoA (n-C12:0CoA) ⇌ 3-Oxotetradecanoyl-CoA + CoA | cytosol | 2.3.1.9 | WP_058885631.1 | -
3-hydroxyacyl-CoA dehydrogenase (3-oxotetradecanoyl-CoA) | 3-Oxotetradecanoyl-CoA + H+ + NADH ⇌ (S)-3-Hydroxytetradecanoyl-CoA + NAD+ | cytosol | 1.1.1.35 | WP_058884959.1 or WP_058885630.1 | -
3-hydroxyacyl-CoA dehydratase (3-hydroxytetradecanoyl-CoA) | (S)-3-Hydroxytetradecanoyl-CoA ⇌ H2O + Trans-Tetradec-2-enoyl-CoA | cytosol | 4.2.1.74 | WP_058884011.1 or WP_058884392.1 | -
Acyl-CoA dehydrogenase (tetradecanoyl-CoA) | FAD + Tetradecanoyl-CoA (n-C14:0CoA) ⇌ FADH2 + Trans-Tetradec-2-enoyl-CoA | cytosol | 1.3.99.3 | WP_058884346.1 | -
3-cis-2-trans-enoyl-CoA isomerase | Tetradecenoyl-CoA (n-C14:1CoA) ⇌ Trans-Tetradec-2-enoyl-CoA | cytosol | 5.3.3.8 | WP_058884011.1 | -
Acetyl-CoA C-acyltransferase (tetradecanoyl-CoA) (r) | Acetyl-CoA + Tetradecanoyl-CoA (n-C14:0CoA) ⇌ 3-Oxohexadecanoyl-CoA + CoA | cytosol | 2.3.1.9 | WP_058885631.1 | -
3-hydroxyacyl-CoA dehydrogenase (3-oxohexadecanoyl-CoA) | 3-Oxohexadecanoyl-CoA + H+ + NADH ⇌ (S)-3-Hydroxyhexadecanoyl-CoA + NAD+ | cytosol | 1.1.1.35 | WP_058884959.1 or WP_058885630.1 | -
3-hydroxyacyl-CoA dehydratase (3-hydroxyhexadecanoyl-CoA) | (S)-3-Hydroxyhexadecanoyl-CoA ⇌ H2O + Trans-Hexadec-2-enoyl-CoA | cytosol | 4.2.1.74 | WP_058884011.1 or WP_058884392.1 | -
Acyl-CoA dehydrogenase (hexadecanoyl-CoA) | FAD + Palmitoyl-CoA (n-C16:0CoA) ⇌ FADH2 + Trans-Hexadec-2-enoyl-CoA | cytosol | 1.3.99.3 | WP_058884346.1 | -
3-cis-2-trans-enoyl-CoA isomerase | Hexadecenoyl-CoA (n-C16:1CoA) ⇌ Trans-Hexadec-2-enoyl-CoA | cytosol | 5.3.3.8 | WP_058884011.1 | -
Acetyl-CoA carboxylase | Acetyl-CoA + ATP + Bicarbonate → ADP + H+ + Malonyl-CoA + Phosphate | cytosol | 6.4.1.2 | - | -
Malonyl-CoA-ACP transacylase | Acyl carrier protein + Malonyl-CoA ⇌ CoA + Malonyl-[acyl-carrier protein] | cytosol | 2.3.1.86 | WP_058885904.1 or (WP_058885904.1 and WP_058885938.1) | -
Beta-ketoacyl-ACP synthase | Acetyl-ACP + H+ + Malonyl-[acyl-carrier protein] → Acyl carrier protein + Acetoacetyl-ACP + CO2 | cytosol | 2.3.1.86 | WP_058884167.1 or WP_058885862.1 or WP_058885937.1 or (WP_058885937.1 and WP_058886284.1) | -
Acetyl-CoA ACP transacylase | Acyl carrier protein + Acetyl-CoA ⇌ Acetyl-ACP + CoA | cytosol | 2.3.1.86 | WP_058884167.1 or WP_058884376.1 or WP_058885862.1 or WP_058885937.1 or WP_058886284.1 or (WP_058885938.1 and WP_058886284.1) | -
Beta-ketoacyl-ACP synthase (2) | Acetyl-CoA + H+ + Malonyl-[acyl-carrier protein] → Acetoacetyl-ACP + CO2 + CoA | cytosol | 2.3.1.180 | WP_058884376.1 or WP_058885862.1 or WP_058885937.1 or WP_058886284.1 or (WP_058885937.1 and WP_058886284.1) | -
3-hydroxy-myristoyl-ACP synthesis | Dodecanoyl-ACP (n-C12:0ACP) + 2 H+ + Malonyl-[acyl-carrier protein] + NADPH → (R)-3-Hydroxytetradecanoyl-[acyl-carrier protein] + Acyl carrier protein + CO2 + NADP+ | cytosol | - | (WP_058884595.1 and WP_058885937.1) or (WP_058884998.1 and WP_058885937.1 and WP_058886284.1) or (WP_058885477.1 and WP_058885937.1 and WP_058886284.1) | -
Malonyl-ACP decarboxylase | H+ + Malonyl-[acyl-carrier protein] → Acetyl-ACP + CO2 | cytosol | 4.1.1.87 | WP_058885862.1 or WP_058885937.1 | -
Acyl-CoA dehydrogenase (dodecanoyl-CoA) | Dodecanoyl-CoA (n-C12:0CoA) + FAD → Trans-Dodec-2-enoyl-CoA + FADH2 | cytosol | 1.3.99.3 | WP_058884346.1 | -
3-hydroxyacyl-CoA dehydratase (3-hydroxydodecanoyl-CoA) | (S)-3-Hydroxydodecanoyl-CoA ⇌ Trans-Dodec-2-enoyl-CoA + H2O | cytosol | 4.2.1.74 | WP_058884011.1 | -
Acyl-CoA dehydrogenase (octadecanoyl-CoA) | FAD + Stearoyl-CoA (n-C18:0CoA) ⇌ FADH2 + Trans-Octadec-2-enoyl-CoA | cytosol | - | WP_058884346.1 | -
3-cis-2-trans-enoyl-CoA isomerase | Octadecenoyl-CoA (n-C18:1CoA) ⇌ Trans-Octadec-2-enoyl-CoA | cytosol | 5.3.3.8 | WP_058884011.1 | -
3-hydroxyacyl-CoA dehydratase (3-hydroxyoctadecanoyl-CoA) | (S)-3-Hydroxyoctadecanoyl-CoA ⇌ H2O + Trans-Octadec-2-enoyl-CoA | cytosol | 4.2.1.134 | WP_058884011.1 | -
3-hydroxyacyl-CoA dehydrogenase (3-oxododecanoyl-CoA) | 3-Oxododecanoyl-CoA + H+ + NADH ⇌ (S)-3-Hydroxydodecanoyl-CoA + NAD+ | cytosol | 1.1.1.35 | WP_058884959.1 or WP_058885630.1 | -
3-hydroxyacyl-CoA dehydrogenase (3-oxooctadecanoyl-CoA), peroxisomal | 3-Oxooctadecanoyl-CoA + H+ + NADH ⇌ (S)-3-Hydroxyoctadecanoyl-CoA + NAD+ | cytosol | 1.1.1.35 | WP_058884959.1 | -

Subsystem: Membrane Lipid Metabolism